Cell cycle > mitosis and meiosis > chromatin condensation > condensin I complex > CAP-H component
Galdieria sulphuraria, MapMan bin assignment (Mercator4 X4, Ensembl Plants 39)

Identifier: 13.3.1.2.3
Parent bin: Cell cycle > mitosis and meiosis > chromatin condensation > condensin I complex

Genes assigned to this bin (1):
- Gasu_22180 (condensin complex subunit 2)
